# Glycerophospholipid metabolism - Borreliella burgdorferi ZS7
KEGG pathway bbz00564
Organism: Borreliella burgdorferi ZS7 (Prokaryotes > Bacteria > Spirochaetota > Borreliella)
The steps and any description are KEGG's general ones. This genome's genes are matched to them by orthology.
Class: Metabolism > Lipid metabolism

[Reactions]
- Phosphatidate => CDP-diacylglycerol. CTP + Phosphatidate <=> Diphosphate + CDP-diacylglycerol (R01799, EC 2.7.7.41). Catalysed by phosphatidate cytidylyltransferase: cdsA (BbuZS7_0119).
- sn-Glycerol 3-phosphate <=> Glycerone phosphate. sn-Glycerol 3-phosphate + NAD+ <=> Glycerone phosphate + NADH + H+ (R00842, EC 1.1.1.94). Catalysed by glycerol-3-phosphate dehydrogenase (NAD(P)+): BbuZS7_0370.
- 1-Acyl-sn-glycerol 3-phosphate => Phosphatidate. Phosphatidate + CoA <=> 1-Acyl-sn-glycerol 3-phosphate + Acyl-CoA (R02241, EC 2.3.1.51). Catalysed by 1-acyl-sn-glycerol-3-phosphate acyltransferase: BbuZS7_0037.
- sn-Glycerol 3-phosphate <=> Glycerone phosphate. sn-Glycerol 3-phosphate + NADP+ <=> Glycerone phosphate + NADPH + H+ (R00844, EC 1.1.1.94). Catalysed by glycerol-3-phosphate dehydrogenase (NAD(P)+): BbuZS7_0370.
- sn-Glycerol 3-phosphate <=> Glycerone phosphate. sn-Glycerol 3-phosphate + FAD <=> Glycerone phosphate + FADH2 (R00848, EC 1.1.5.3). Catalysed by glycerol-3-phosphate dehydrogenase: BbuZS7_0248.
- sn-Glycerol 3-phosphate => 1-Acyl-sn-glycerol 3-phosphate. sn-Glycerol 3-phosphate + Acyl-CoA <=> 1-Acyl-sn-glycerol 3-phosphate + CoA (R00851, EC 2.3.1.15). Catalysed by glycerol-3-phosphate O-acyltransferase: BbuZS7_0331.
- CDP-diacylglycerol => Phosphatidylglycerophosphate. CDP-diacylglycerol + sn-Glycerol 3-phosphate <=> CMP + Phosphatidylglycerophosphate (R01801, EC 2.7.8.5). Catalysed by CDP-diacylglycerol---glycerol-3-phosphate 3-phosphatidyltransferase: pgsA (BbuZS7_0745).
- CDP-diacylglycerol => Phosphatidylcholine. CDP-diacylglycerol + Choline <=> CMP + Phosphatidylcholine (R05794, EC 2.7.8.24). Catalysed by phosphatidylcholine synthase: BbuZS7_0254.
